Citrulline-nitric oxide cycle

Organism: Corchorus olitorius
Source: Plant Reactome R-COL-5633340; GO: nitric oxide biosynthetic process (GO:0006809)

Inferred computationally, by protein orthology, from the curated rice pathway; names of forms and residue numbers follow that pathway's proteins.

Parent pathway: Amino acid metabolism

Steps in order:

(1) Conversion of L-citrulline to L-argininosuccinate
Inputs: L-Asp + L-Cit + ATP
Outputs: N-(L-Arginino)succinate + PPi + adenosine 5'-monophosphate
Takes place in: plastid stroma
Enzyme or catalyst: A0A1R3HN59, argininosuccinate synthase activity (EC 6.3.4.5)
Where:
  L-Asp = L-aspartate(1-)
  L-Cit = L-citrulline zwitterion
  N-(L-Arginino)succinate = (N(omega)-L-arginino)succinate(1-)
Follows, from another pathway: Conversion of L-Ornithine to L-citrulline (in Arginine biosynthesis)
Next: step 2

(2) Synthesis of Arginine from L-argininosuccinate
Inputs: N-(L-Arginino)succinate
Outputs: L-Arg + FUMA
Takes place in: plastid stroma
Enzyme or catalyst: A0A1R3GHS9, argininosuccinate lyase activity (EC 4.3.2.1)
Where:
  L-Arg = L-argininium(1+)
  FUMA = fumarate(1-)
Leads on, in another pathway, to: arginase (in Citrulline biosynthesis); Conversion of arginine to ornithine (in Arginine degradation)

Participating genes (2): A0A1R3GHS9, A0A1R3HN59